Organism: Pectinatus brassicae. Proteins placed by automatic annotation (unreviewed entries).

Sub-pathway: phosphatidylethanolamine from CDP-diacylglycerol
Step 2 of 2: phosphatidylserine decarboxylase (EC 4.1.1.65). Genes: psd (HNR32_002398, A0A840UJR4)
  a 1,2-diacyl-sn-glycero-3-phospho-L-serine + H(+) = a 1,2-diacyl-sn-glycero-3-phosphoethanolamine + CO2 [RHEA:20828]

Pathway: phosphatidylethanolamine biosynthesis (phospholipid metabolism) in Pectinatus brassicae.
